One subsystem of EMBL GEMs Salinibacillus kushneri CGMCC 1 3566, a genome-scale metabolic model of Salinibacillus kushneri CGMCC 1 3566: 19 reactions and 18 genes.
The model file names no subsystems; reactions are grouped by the subsystem or pathway that their identifiers have in BiGG, VMH, KEGG or MetaCyc, so a group may be only a fragment of its pathway.

1. 3-hydroxyisobutyryl-CoA hydrolase, EC 3.1.2.4
   H2O + (S)-3-Hydroxyisobutyryl-CoA -> CoA + H+ + 3-Hydroxy-2-methylpropanoate  (cytosol)
   Genes: WP_093136489.1

2. Acetolactate synthase, EC 2.2.1.6
   H+ + 2 Pyruvate -> (S)-2-Acetolactate + CO2  (cytosol)
   Genes: WP_093132374.1 and WP_093132376.1

3. Ketol-acid reductoisomerase (2,3-dihydroxy-3-methylbutanoate), EC 1.1.1.86
   (R)-2,3-Dihydroxy-3-methylbutanoate + NADP+ <-> (S)-2-Acetolactate + H+ + NADPH  (cytosol)
   Genes: WP_093132378.1

4. Acyl CoA dehydrogenase  isobutyryl CoA, EC 1.3.99.2
   O2 + 2 Isobutyryl-CoA -> 2 H2O + 2 2-Methylprop-2-enoyl-CoA  (cytosol)
   Genes: WP_093130877.1 or WP_093130925.1 or WP_093133670.1

5. Dihydroxy-acid dehydratase (2,3-dihydroxy-3-methylbutanoate), EC 4.2.1.9
   (R)-2,3-Dihydroxy-3-methylbutanoate -> 3-Methyl-2-oxobutanoate + H2O  (cytosol)
   Genes: WP_093132372.1

6. 2-isopropylmalate synthase, EC 2.3.3.13
   3-Methyl-2-oxobutanoate + Acetyl-CoA + H2O -> 3-Carboxy-3-hydroxy-4-methylpentanoate + CoA + H+  (cytosol)
   Genes: WP_093132380.1 or WP_093134328.1

7. 2-isopropylmalate hydratase, EC 4.2.1.33
   2-Isopropylmaleate + H2O <-> 3-Carboxy-3-hydroxy-4-methylpentanoate  (cytosol)
   Genes: WP_093132384.1 and WP_093132386.1

8. Valine dehydrogenase, EC 1.4.1.23, 1.4.1.9
   H2O + NAD+ + L-Valine <-> 3-Methyl-2-oxobutanoate + H+ + NADH + Ammonium  (cytosol)
   Genes: WP_093134846.1

9. Valine transaminase, EC 2.6.1.6
   2-Oxoglutarate + L-Valine <-> 3-Methyl-2-oxobutanoate + L-Glutamate  (cytosol)
   Genes: WP_093132370.1

10. Isoleucine transaminase, EC 2.6.1.42
   2-Oxoglutarate + L-Isoleucine <-> (S)-3-Methyl-2-oxopentanoate + L-Glutamate  (cytosol)
   Genes: WP_093132370.1

11. Leucine transaminase, EC 2.6.1.67
   2-Oxoglutarate + L-Leucine <-> 4-Methyl-2-oxopentanoate + L-Glutamate  (cytosol)
   Genes: WP_093132370.1

12. L leucine dehydrogenase, EC 1.4.1.9
   H2O + L-Leucine + NAD+ <-> 4-Methyl-2-oxopentanoate + H+ + NADH + Ammonium  (cytosol)
   Genes: WP_093134846.1

13. 3-isopropylmalate dehydrogenase, EC 1.1.1.85
   3-Carboxy-2-hydroxy-4-methylpentanoate + NAD+ -> 3-Carboxy-4-methyl-2-oxopentanoate + H+ + NADH  (cytosol)
   Genes: WP_093132382.1

14. 2-Oxo-4-methyl-3-carboxypentanoate decarboxylation, EC 1.1.1.85
   3-Carboxy-4-methyl-2-oxopentanoate + H+ -> 4-Methyl-2-oxopentanoate + CO2  (cytosol)
   Genes: none (spontaneous)

15. 3-isopropylmalate dehydratase, EC 4.2.1.33
   3-Carboxy-2-hydroxy-4-methylpentanoate <-> 2-Isopropylmaleate + H2O  (cytosol)
   Genes: WP_093132384.1 and WP_093132386.1

16. L-threonine deaminase, EC 4.3.1.19
   L-Threonine -> 2-Oxobutanoate + Ammonium  (cytosol)
   Genes: WP_093131739.1 or WP_093132388.1 or WP_093133196.1

17. 2-aceto-2-hydroxybutanoate synthase, EC 2.2.1.6
   2-Oxobutanoate + H+ + Pyruvate -> (S)-2-Aceto-2-hydroxybutanoate + CO2  (cytosol)
   Genes: WP_093132374.1 and WP_093132376.1

18. Ketol-acid reductoisomerase (2-Acetolactate), EC 1.1.1.86
   (S)-2-Aceto-2-hydroxybutanoate + H+ + NADPH <-> (R)-2,3-Dihydroxy-3-methylpentanoate + NADP+  (cytosol)
   Genes: WP_093132378.1

19. Dihydroxy-acid dehydratase (2,3-dihydroxy-3-methylpentanoate), EC 4.2.1.9
   (R)-2,3-Dihydroxy-3-methylpentanoate -> (S)-3-Methyl-2-oxopentanoate + H2O  (cytosol)
   Genes: WP_093132372.1

Subsystem: Valine, leucine, and isoleucine metabolism